RNA polymerase in Hydrogenobacter thermophilus TK-6

Genome GCF_000164905.1 (Aquificota); 7 of 16 orthologous groups present.

- RpoA, DNA-directed RNA polymerase, alpha subunit/40 kD subunit (COG0202): HYDTH_RS03660 (WP_012963372.1, 316 aa)
- RpoB, DNA-directed RNA polymerase, beta subunit/140 kD subunit (COG0085): HYDTH_RS04310 (WP_012963499.1, 1469 aa)
- RpoC, DNA-directed RNA polymerase, beta' subunit/160 kD subunit (COG0086): HYDTH_RS04305 (WP_012963498.1, 1566 aa)
- RpoD, DNA-directed RNA polymerase, sigma subunit (sigma70/sigma32) (COG0568): HYDTH_RS07395 (WP_012964098.1, 570 aa), HYDTH_RS09310 (WP_012964480.1, 310 aa)
- RpoE, DNA-directed RNA polymerase specialized sigma subunit, sigma24 family (COG1595): HYDTH_RS03270 (WP_232500462.1, 177 aa)
- RpoN, DNA-directed RNA polymerase specialized sigma subunit, sigma54 homolog (COG1508): HYDTH_RS06350 (WP_012963892.1, 383 aa)
- RpoZ, DNA-directed RNA polymerase, subunit K/omega (COG1758): HYDTH_RS05020 (WP_012963635.1, 75 aa)
Not found in this genome: RpoE (COG3343), RpoEps (COG5503), RpoF (COG1460), FliA (COG1191), RPB5 (COG2012), RPB7 (COG1095), RPB9 (COG1594), RPB11 (COG1761), RPC10 (COG1996)
